One subsystem of Path2Models BMID000000141930, a genome-scale metabolic model of Pyrenophora teres f. teres (strain 0-1): 2 reactions and 2 genes.
The model assigns no subsystems; reactions are grouped by the KEGG pathway of their KEGG reaction, so a group may be only a fragment of its pathway. Arrows are two-way because the pipeline did not curate directions.

1. (N-Acetylneuraminyl)-galactosylglucosylceramide N-acetylgalactosaminyltransferase, EC 2.4.1.165, 2.4.1.92
   H(+) + UDP + beta-D-GalNAc-(1->4)-[alpha-Neu5Ac-(2->3)]-beta-D-Gal-(1->4)-beta-D-Glc-(1<->1')-Cer <=> UDP-N-acetyl-alpha-D-galactosamine + alpha-N-acetylneuraminyl-(2->3)-alpha-D-galactosyl-(1->4)-beta-D-glucosyl-(1<->1)-ceramide  (intracellular)
   Genes: PTT_00362 or PTT_07246

2. N-Acetyl-D-galactosaminyl-(N-acetylneuraminyl)-D-galactosyl-D- glucosylceramide N-acetylhexosaminohydrolase, EC 3.2.1.52
   H2O + beta-D-GalNAc-(1->4)-[alpha-Neu5Ac-(2->3)]-beta-D-Gal-(1->4)-beta-D-Glc-(1<->1')-Cer <=> N-acetyl-D-galactosamine + alpha-N-acetylneuraminyl-(2->3)-alpha-D-galactosyl-(1->4)-beta-D-glucosyl-(1<->1)-ceramide  (intracellular)
   Genes: PTT_00362 or PTT_07246

Subsystem: Glycosphingolipid biosynthesis - ganglio series